# Photosynthesis > photophosphorylation > photosystem II > photosynthetic acclimation > non-photochemical quenching (NPQ) > qH-type antenna quenching > NPQ-regulatory protein (SOQ1)

Organism: Hordeum vulgare
Source: MapMan bin assignment (PLAZA 5.0)

Genes assigned to this bin (1):
- Horvu_MOREX_4H01G287500

Identifier: 1.1.1.5.3.2.2
Parent bin: Photosynthesis > photophosphorylation > photosystem II > photosynthetic acclimation > non-photochemical quenching (NPQ) > qH-type antenna quenching
